Organism: Oryza alta
Source: MapMan bin assignment (PLAZA 5.0)

Genes assigned to this bin (2):
- GWHGAZTO034651
- GWHGAZTO083558

MapMan bin: Protein modification > phosphorylation > CMGC protein kinase superfamily > CDK protein kinase families > protein kinase (CDKD/CDK7)
Identifier: 18.4.3.1.4
Parent bin: Protein modification > phosphorylation > CMGC protein kinase superfamily > CDK protein kinase families
